Other glycan degradation - Cellulosilyticum lentocellum
KEGG pathway cle00511
Organism: Cellulosilyticum lentocellum (Prokaryotes > Bacteria > Clostridia > Cellulosilyticum)
Derived from the reference map by orthology, which does not show that the pathway is active here.
Class: Metabolism > Glycan biosynthesis and metabolism

Genes:
Clole_0250: Beta-galactosidase [K01190; EC 3.2.1.23]
Clole_3323: Beta-galactosidase [K01190; EC 3.2.1.23]
Clole_0249: glycoside hydrolase family 2 TIM barrel [K01190; EC 3.2.1.23]
Clole_3117: Beta-mannosidase [K01192; EC 3.2.1.25]
Clole_1009: Alpha-L-fucosidase [K15923; EC 3.2.1.51]
